One subsystem of ecModel_batch_improved (Yeast-Species-GEMs, ec_Tetrapisispora_phaffii_GEM), a genome-scale metabolic model of Tetrapisispora phaffii: 60 reactions and 12 genes.

- acetyl-CoA + ATP + bicarbonate → ADP + H+ + malonyl-CoA + phosphate in the mitochondrion. acetyl-Coa carboxylase (EC 6.3.4.14, 6.4.1.2), encoded by G8BT37_TETPH or G8BWH2_TETPH.
- malonyl-CoA + ACP1 → carboxyacetyl-ACP + CoA in the mitochondrion. malonyl-CoA-ACP transacylase (EC 2.3.1.39), encoded by G8BPD0_TETPH and G8BVT6_TETPH.
- acetyl-ACP + carboxyacetyl-ACP + H+ → CO2 + ACP1 + acetoacetyl-ACP in the mitochondrion. B-ketoacyl-ACP synthase (acetoacetyl-ACP) (EC 2.3.1.41), encoded by G8BYG6_TETPH and G8BPD0_TETPH.
- H+ + NADPH + acetoacetyl-ACP → NADP(+) + 3-hydroxybutanoyl-ACP in the mitochondrion. 3-oxoacyl-ACP reductase (3-hydroxybutanoyl-ACP) (EC 1.1.1.100), encoded by G8BRP3_TETPH.
- carboxyacetyl-ACP + H+ + butanoyl-ACP → CO2 + ACP1 + 3-oxo-hexanoyl-ACP in the mitochondrion. B-ketoacyl-ACP synthase (3-oxo-hexanoyl-ACP) (EC 2.3.1.41), encoded by G8BYG6_TETPH and G8BPD0_TETPH.
- H+ + NADPH + 3-oxo-hexanoyl-ACP → NADP(+) + 3-hydroxyhexanoyl-ACP in the mitochondrion. 3-oxoacyl-ACP reductase (3-hydroxyhexanoyl-ACP) (EC 1.1.1.100), encoded by G8BRP3_TETPH.
- carboxyacetyl-ACP + H+ + hexanoyl-ACP → CO2 + ACP1 + 3-oxo-octanoyl-ACP in the mitochondrion. B-ketoacyl-ACP synthase (3-oxo-octanoyl-ACP) (EC 2.3.1.41), encoded by G8BYG6_TETPH and G8BPD0_TETPH.
- H+ + NADPH + 3-oxo-octanoyl-ACP → NADP(+) + 3-hydroxyoctanoyl-ACP in the mitochondrion. 3-oxoacyl-ACP reductase (3-hydroxyoctanoyl-ACP) (EC 1.1.1.100), encoded by G8BRP3_TETPH.
- carboxyacetyl-ACP + CoA → malonyl-CoA + ACP1 in the mitochondrion. malonyl-CoA-ACP transacylase (reversible) (EC 2.3.1.39), encoded by G8BPD0_TETPH and G8BVT6_TETPH.
- acetyl-CoA + ATP + bicarbonate → ADP + H+ + malonyl-CoA + phosphate in the cytoplasm. acetyl-CoA carboxylase, reaction (EC 6.3.4.14), encoded by (G8BNA6_TETPH and G8BT37_TETPH) or (G8BNA6_TETPH and G8BWH2_TETPH).
- acetyl-CoA + 21 H+ + 7 malonyl-CoA + 14 NADPH + 2.3148e-06 prot_G8BPE5 + 2.3148e-06 prot_G8BX87 → 7 CO2 + 7 CoA + 7 H2O + 14 NADP(+) + palmitoyl-CoA in the cytoplasm. fatty-acyl-CoA synthase (n-C16:0CoA) (No1), encoded by G8BPE5_TETPH and G8BX87_TETPH.
- acetyl-CoA + 24 H+ + 8 malonyl-CoA + 16 NADPH + 2.3148e-06 prot_G8BPE5 + 2.3148e-06 prot_G8BX87 → 8 CO2 + 8 CoA + 8 H2O + 16 NADP(+) + stearoyl-CoA in the cytoplasm. fatty-acyl-CoA synthase (n-C18:0CoA) (No1), encoded by G8BPE5_TETPH and G8BX87_TETPH.
- ATP + CoA + decanoate → AMP + decanoyl-CoA + diphosphate in the peroxisome. fatty-acid--CoA ligase (decanoate) (EC 6.2.1.3), encoded by G8BRD4_TETPH.
- AMP + decanoyl-CoA + diphosphate → ATP + CoA + decanoate in the peroxisome. fatty-acid--CoA ligase (decanoate) (reversible) (EC 6.2.1.3), encoded by G8BRD4_TETPH.
- ATP + CoA + laurate → AMP + diphosphate + lauroyl-CoA in the peroxisome. fatty-acid--CoA ligase (dodecanoate) (EC 6.2.1.3), encoded by G8BRD4_TETPH.
- AMP + diphosphate + lauroyl-CoA → ATP + CoA + laurate in the peroxisome. fatty-acid--CoA ligase (dodecanoate) (reversible) (EC 6.2.1.3), encoded by G8BRD4_TETPH.
- ATP + CoA + palmitate → AMP + diphosphate + palmitoyl-CoA in the peroxisome. fatty-acid--CoA ligase (hexadecanoate) (EC 6.2.1.3), encoded by G8BRD4_TETPH.
- AMP + diphosphate + palmitoyl-CoA → ATP + CoA + palmitate in the peroxisome. fatty-acid--CoA ligase (hexadecanoate) (reversible) (EC 6.2.1.3), encoded by G8BRD4_TETPH.
- ATP + CoA + octanoate → AMP + diphosphate + octanoyl-CoA in the peroxisome. fatty-acid--CoA ligase (octanoate) (EC 6.2.1.3), encoded by G8BRD4_TETPH.
- AMP + diphosphate + octanoyl-CoA → ATP + CoA + octanoate in the peroxisome. fatty-acid--CoA ligase (octanoate) (reversible) (EC 6.2.1.3), encoded by G8BRD4_TETPH.
- ATP + CoA + myristate → AMP + diphosphate + myristoyl-CoA in the peroxisome. fatty-acid--CoA ligase (tetradecanoate) (EC 6.2.1.3), encoded by G8BRD4_TETPH.
- AMP + diphosphate + myristoyl-CoA → ATP + CoA + myristate in the peroxisome. fatty-acid--CoA ligase (tetradecanoate) (reversible) (EC 6.2.1.3), encoded by G8BRD4_TETPH.
- CoA + ATP + laurate → lauroyl-CoA + AMP + diphosphate in the endoplasmic reticulum membrane. fatty-acid--CoA ligase (dodecanoate), ER membrane (EC 6.2.1.3), encoded by G8BXD9_TETPH or G8BVL8_TETPH.
- lauroyl-CoA + AMP + diphosphate → CoA + ATP + laurate in the endoplasmic reticulum membrane. fatty-acid--CoA ligase (dodecanoate), ER membrane (reversible) (EC 6.2.1.3), encoded by G8BXD9_TETPH or G8BVL8_TETPH.
- CoA + ATP + myristate → myristoyl-CoA + AMP + diphosphate in the endoplasmic reticulum membrane. fatty-acid--CoA ligase (tetradecanoate), ER membrane (EC 6.2.1.3), encoded by G8BXD9_TETPH or G8BVL8_TETPH.
- myristoyl-CoA + AMP + diphosphate → CoA + ATP + myristate in the endoplasmic reticulum membrane. fatty-acid--CoA ligase (tetradecanoate), ER membrane (reversible) (EC 6.2.1.3), encoded by G8BXD9_TETPH or G8BVL8_TETPH.
- CoA + ATP + palmitate → palmitoyl-CoA + AMP + diphosphate in the endoplasmic reticulum membrane. fatty-acid--CoA ligase (hexadecanoate), ER membrane (EC 6.2.1.3), encoded by G8BXD9_TETPH or G8BVL8_TETPH.
- palmitoyl-CoA + AMP + diphosphate → CoA + ATP + palmitate in the endoplasmic reticulum membrane. fatty-acid--CoA ligase (hexadecanoate), ER membrane (reversible) (EC 6.2.1.3), encoded by G8BXD9_TETPH or G8BVL8_TETPH.
- CoA + ATP + palmitoleate → palmitoleoyl-CoA(4-) + AMP + diphosphate in the endoplasmic reticulum membrane. fatty-acid--CoA ligase (hexadecenoate), ER membrane (EC 6.2.1.3), encoded by G8BXD9_TETPH or G8BVL8_TETPH.
- palmitoleoyl-CoA(4-) + AMP + diphosphate → CoA + ATP + palmitoleate in the endoplasmic reticulum membrane. fatty-acid--CoA ligase (hexadecenoate), ER membrane (reversible) (EC 6.2.1.3), encoded by G8BXD9_TETPH or G8BVL8_TETPH.
- CoA + ATP + stearate → stearoyl-CoA + AMP + diphosphate in the endoplasmic reticulum membrane. fatty-acid--CoA ligase (octadecanoate), ER membrane (EC 6.2.1.3), encoded by G8BXD9_TETPH or G8BVL8_TETPH.
- stearoyl-CoA + AMP + diphosphate → CoA + ATP + stearate in the endoplasmic reticulum membrane. fatty-acid--CoA ligase (octadecanoate), ER membrane (reversible) (EC 6.2.1.3), encoded by G8BXD9_TETPH or G8BVL8_TETPH.
- CoA + ATP + oleate → oleoyl-CoA + AMP + diphosphate in the endoplasmic reticulum membrane. fatty-acid--CoA ligase (octadecenoate), ER membrane (EC 6.2.1.3), encoded by G8BXD9_TETPH or G8BVL8_TETPH.
- oleoyl-CoA + AMP + diphosphate → CoA + ATP + oleate in the endoplasmic reticulum membrane. fatty-acid--CoA ligase (octadecenoate), ER membrane (reversible) (EC 6.2.1.3), encoded by G8BXD9_TETPH or G8BVL8_TETPH.
- CoA + ATP + laurate → diphosphate + AMP + lauroyl-CoA in the lipid particle. fatty-acid--CoA ligase (dodecanoate), lipid particle (EC 6.2.1.3), encoded by G8BXD9_TETPH or G8BVL8_TETPH.
- diphosphate + AMP + lauroyl-CoA → CoA + ATP + laurate in the lipid particle. fatty-acid--CoA ligase (dodecanoate), lipid particle (reversible) (EC 6.2.1.3), encoded by G8BXD9_TETPH or G8BVL8_TETPH.
- CoA + ATP + myristate → diphosphate + AMP + myristoyl-CoA in the lipid particle. fatty-acid--CoA ligase (tetradecanoate), lipid particle (EC 6.2.1.3), encoded by G8BXD9_TETPH or G8BVL8_TETPH.
- diphosphate + AMP + myristoyl-CoA → CoA + ATP + myristate in the lipid particle. fatty-acid--CoA ligase (tetradecanoate), lipid particle (reversible) (EC 6.2.1.3), encoded by G8BXD9_TETPH or G8BVL8_TETPH.
- CoA + ATP + palmitate → diphosphate + AMP + palmitoyl-CoA in the lipid particle. fatty-acid--CoA ligase (hexadecanoate), lipid particle (EC 6.2.1.3), encoded by G8BXD9_TETPH or G8BVL8_TETPH.
- diphosphate + AMP + palmitoyl-CoA → CoA + ATP + palmitate in the lipid particle. fatty-acid--CoA ligase (hexadecanoate), lipid particle (reversible) (EC 6.2.1.3), encoded by G8BXD9_TETPH or G8BVL8_TETPH.
- CoA + ATP + palmitoleate → diphosphate + AMP + palmitoleoyl-CoA(4-) in the lipid particle. fatty-acid--CoA ligase (hexadecenoate), lipid particle (EC 6.2.1.3), encoded by G8BXD9_TETPH or G8BVL8_TETPH.
- diphosphate + AMP + palmitoleoyl-CoA(4-) → CoA + ATP + palmitoleate in the lipid particle. fatty-acid--CoA ligase (hexadecenoate), lipid particle (reversible) (EC 6.2.1.3), encoded by G8BXD9_TETPH or G8BVL8_TETPH.
- CoA + ATP + stearate → diphosphate + AMP + stearoyl-CoA in the lipid particle. fatty-acid--CoA ligase (octadecanoate), lipid particle (EC 6.2.1.3), encoded by G8BXD9_TETPH or G8BVL8_TETPH.
- diphosphate + AMP + stearoyl-CoA → CoA + ATP + stearate in the lipid particle. fatty-acid--CoA ligase (octadecanoate), lipid particle (reversible) (EC 6.2.1.3), encoded by G8BXD9_TETPH or G8BVL8_TETPH.
- CoA + ATP + oleate → diphosphate + AMP + oleoyl-CoA in the lipid particle. fatty-acid--CoA ligase (octadecenoate), lipid particle (EC 6.2.1.3), encoded by G8BXD9_TETPH or G8BVL8_TETPH.
- diphosphate + AMP + oleoyl-CoA → CoA + ATP + oleate in the lipid particle. fatty-acid--CoA ligase (octadecenoate), lipid particle (reversible) (EC 6.2.1.3), encoded by G8BXD9_TETPH or G8BVL8_TETPH.
- ATP + CoA + palmitoleate → AMP + diphosphate + palmitoleoyl-CoA(4-) in the peroxisome. fatty-acid--CoA ligase (hexadecenoate), peroxisome (EC 6.2.1.3), encoded by G8BRD4_TETPH.
- AMP + diphosphate + palmitoleoyl-CoA(4-) → ATP + CoA + palmitoleate in the peroxisome. fatty-acid--CoA ligase (hexadecenoate), peroxisome (reversible) (EC 6.2.1.3), encoded by G8BRD4_TETPH.
- ATP + CoA + stearate → AMP + diphosphate + stearoyl-CoA in the peroxisome. fatty-acid--CoA ligase (octadecanoate), peroxisome (EC 6.2.1.3), encoded by G8BRD4_TETPH.
- AMP + diphosphate + stearoyl-CoA → ATP + CoA + stearate in the peroxisome. fatty-acid--CoA ligase (octadecanoate), peroxisome (reversible) (EC 6.2.1.3), encoded by G8BRD4_TETPH.
- ATP + CoA + oleate → AMP + diphosphate + oleoyl-CoA in the peroxisome. fatty-acid--CoA ligase (octadecenoate), peroxisome (EC 6.2.1.3), encoded by G8BRD4_TETPH.
- AMP + diphosphate + oleoyl-CoA → ATP + CoA + oleate in the peroxisome. fatty-acid--CoA ligase (octadecenoate), peroxisome (reversible) (EC 6.2.1.3), encoded by G8BRD4_TETPH.
- ATP + CoA + arachidate → AMP + diphosphate + icosanoyl-CoA in the cell envelope. fatty-acid--CoA ligase (arachidate), cell envelope (EC 6.2.1.3), encoded by G8BXD9_TETPH or G8BVL8_TETPH.
- AMP + diphosphate + icosanoyl-CoA → ATP + CoA + arachidate in the cell envelope. fatty-acid--CoA ligase (arachidate), cell envelope (reversible) (EC 6.2.1.3), encoded by G8BXD9_TETPH or G8BVL8_TETPH.
- ATP + CoA + behenate → AMP + diphosphate + docosanoyl-CoA in the cell envelope. fatty-acid--CoA ligase (behenate), cell envelope (EC 6.2.1.3), encoded by G8BXD9_TETPH or G8BVL8_TETPH.
- AMP + diphosphate + docosanoyl-CoA → ATP + CoA + behenate in the cell envelope. fatty-acid--CoA ligase (behenate), cell envelope (reversible) (EC 6.2.1.3), encoded by G8BXD9_TETPH or G8BVL8_TETPH.
- ATP + CoA + lignoceric acid → AMP + diphosphate + tetracosanoyl-CoA in the cell envelope. fatty-acid--CoA ligase (lignoceric acid), cell envelope (EC 6.2.1.3), encoded by G8BXD9_TETPH or G8BVL8_TETPH.
- AMP + diphosphate + tetracosanoyl-CoA → ATP + CoA + lignoceric acid in the cell envelope. fatty-acid--CoA ligase (lignoceric acid), cell envelope (reversible) (EC 6.2.1.3), encoded by G8BXD9_TETPH or G8BVL8_TETPH.
- ATP + CoA + cerotic acid → AMP + diphosphate + hexacosanoyl-CoA in the cell envelope. fatty-acid--CoA ligase (cerotic acid), cell envelope (EC 6.2.1.3), encoded by G8BXD9_TETPH or G8BVL8_TETPH.
- AMP + diphosphate + hexacosanoyl-CoA → ATP + CoA + cerotic acid in the cell envelope. fatty-acid--CoA ligase (cerotic acid), cell envelope (reversible) (EC 6.2.1.3), encoded by G8BXD9_TETPH or G8BVL8_TETPH.

Genes: G8BT37_TETPH, G8BWH2_TETPH, G8BNA6_TETPH, G8BRD4_TETPH, G8BPD0_TETPH, G8BVT6_TETPH, G8BYG6_TETPH, G8BRP3_TETPH, G8BXD9_TETPH, G8BVL8_TETPH, G8BPE5_TETPH, G8BX87_TETPH

Subsystem: Fatty acid biosynthesis